Pentose phosphate pathway in Actinobacillus ureae ATCC 25976

Class: Carbohydrate degradation. Proteins placed by automatic annotation (unreviewed entries).

Sub-pathway: D-ribose 5-phosphate from D-ribulose 5-phosphate (non-oxidative stage)
Step 1 of 1: ribose-5-phosphate isomerase (EC 5.3.1.6). Genes: rpiA (HMPREF0027_0204, E8KED7)
  aldehydo-D-ribose 5-phosphate = D-ribulose 5-phosphate [RHEA:14657]

Sub-pathway: D-glyceraldehyde 3-phosphate and beta-D-fructose 6-phosphate from D-ribose 5-phosphate and D-xylulose 5-phosphate (non-oxidative stage)
Step 2 of 3: transaldolase (EC 2.2.1.2). Genes: tal (HMPREF0027_0766, E8KFZ9)
  D-sedoheptulose 7-phosphate + D-glyceraldehyde 3-phosphate = D-erythrose 4-phosphate + beta-D-fructose 6-phosphate [RHEA:17053]

Sub-pathway: D-ribulose 5-phosphate from D-glucose 6-phosphate (oxidative stage)
Step 1 of 3: glucose-6-phosphate dehydrogenase (NADP(+)) (EC 1.1.1.49); glucose-6-phosphate dehydrogenase [NAD(P)(+)] (EC 1.1.1.363). Genes: zwf (HMPREF0027_0477, E8KF60)
  D-glucose 6-phosphate + NADP(+) = 6-phospho-D-glucono-1,5-lactone + NADPH + H(+) [RHEA:15841]
Step 2 of 3: 6-phosphogluconolactonase (EC 3.1.1.31). Genes: pgl (HMPREF0027_0478, E8KF61)
  6-phospho-D-glucono-1,5-lactone + H2O = 6-phospho-D-gluconate + H(+) [RHEA:12556]
Step 3 of 3: phosphogluconate dehydrogenase (NADP(+)-dependent, decarboxylating) (EC 1.1.1.44). Genes: gnd (HMPREF0027_0482, E8KF65)
  6-phospho-D-gluconate + NADP(+) = D-ribulose 5-phosphate + CO2 + NADPH [RHEA:10116]
